Bordetella holmesii C690
========================

Carbohydrate-active enzymes of this genome, by CAZy family (locus or protein name [GenBank protein]).
Taxonomy ID: 35814
Lineage: cellular organisms; Bacteria; Pseudomonadati; Pseudomonadota; Betaproteobacteria; Burkholderiales; Alcaligenaceae; Bordetella
Glycoside Hydrolases (GH) in 12 proteins; GlycosylTransferases (GT) in 33 proteins; Carbohydrate Esterases (CE) in 1 proteins; Carbohydrate-Binding Modules (CBM) in 3 proteins

GH3 (1): B7O96_07195 [AWP92787.1]
GH23 (2): B7O96_17420 [AWP94559.1]; B7O96_07470 [AWP92833.1]
GH23+CBM50+CBM50 (1): B7O96_03155 [AWP92072.1]
GH31 (1): B7O96_14800 [AWP94099.1]
GH102 (1): B7O96_01610 [AWP91801.1]
GH103 (2): B7O96_04840 [AWP92372.1]; B7O96_05025 [AWP92406.1]
GH105 (1): B7O96_01290 [AWP91745.1]
GHnc (3): B7O96_15445 [AWP94207.1]; B7O96_09395 [AWP93160.1]; B7O96_02010 [AWP91872.1]
GT2 (4): B7O96_05335 [AWP92462.1]; B7O96_10205 [AWP94773.1]; B7O96_13385 [AWP93847.1]; B7O96_03235 [AWP92086.1]
GT4 (12): B7O96_10180 (TviE) [AWP93305.1]; B7O96_12570 [AWP93709.1]; B7O96_13995 [AWP93958.1]; B7O96_05340 [AWP92463.1]; B7O96_17845 [AWP94637.1]; B7O96_14015 [AWP93961.1]; B7O96_17495 [AWP94572.1]; B7O96_05325 [AWP92460.1]; B7O96_05350 [AWP92465.1]; B7O96_00465 (fragment) [AWP91604.1]; B7O96_14000 [AWP93959.1]; B7O96_01115 [AWP91718.1]
GT9 (2): B7O96_17675 [AWP94608.1]; B7O96_05365 [AWP92468.1]
GT19 (1): B7O96_09520 [AWP93183.1]
GT28 (1): B7O96_03565 [AWP92142.1]
GT30 (1): B7O96_17670 [AWP94607.1]
GT51 (4): B7O96_06095 [AWP92590.1]; B7O96_06395 [AWP92644.1]; B7O96_00400 [AWP91591.1]; B7O96_02700 [AWP91991.1]
GT104 (1): B7O96_15465 [AWP94210.1]
GT107+GT107 (1): B7O96_14740 [AWP94089.1]
GT119 (2): B7O96_01945 [AWP91860.1]; B7O96_03560 [AWP92141.1]
GT121 (3): B7O96_12810 [AWP93751.1]; B7O96_17700 [AWP94612.1]; B7O96_11350 (fragment) [AWP93514.1]
GTnc (1): B7O96_11365 [AWP93517.1]
CE11 (1): B7O96_03595 [AWP92148.1]
CBM50 (2): B7O96_06695 [AWP92698.1]; B7O96_10530 [AWP93370.1]